A KEGG organism pathway
Organism: Nocardioides dongxiaopingii (Prokaryotes > Bacteria > Actinomycetota > Nocardioides)
The steps and any description are KEGG's general ones. This genome's genes are matched to them by orthology.

Reactions:
  Trinitrotoluene => 4-Hydroxylamino-2,6-dinitrotoluene. Trinitrotoluene + 2 NADPH + 2 H+ <=> 4-Hydroxylamino-2,6-dinitrotoluene + 2 NADP+ + H2O (R08014, EC 1.-.-.-). Catalysed by N-ethylmaleimide reductase: FE634_00680.
  Trinitrotoluene => 4-Hydroxylamino-2,6-dinitrotoluene. Trinitrotoluene + 2 NADH + 2 H+ <=> 4-Hydroxylamino-2,6-dinitrotoluene + 2 NAD+ + H2O (R08017, EC 1.-.-.-). Catalysed by N-ethylmaleimide reductase: FE634_00680.
  Trinitrotoluene => 2-Hydroxylamino-4,6-dinitrotoluene. Trinitrotoluene + 2 NADH + 2 H+ <=> 2-Hydroxylamino-4,6-dinitrotoluene + 2 NAD+ + H2O (R08042, EC 1.-.-.-). Catalysed by N-ethylmaleimide reductase: FE634_00680.

The pathway described above: Nitrotoluene degradation - Nocardioides dongxiaopingii
KEGG pathway noo00633
Class: Metabolism > Xenobiotics biodegradation and metabolism
